One subsystem of AGORA2 Lachnospiraceae nov ERR1022303, a genome-scale metabolic model of Lachnospiraceae nov ERR1022303, version 2.01: 108 reactions and 89 genes.
Reactions are grouped by the subsystem they have in other AGORA2 strains.

- N-acetyl-D-glucosamine [extracellular] + Phosphoenolpyruvate [cytoplasm] => N-acetyl-D-glucosamine 6-phosphate(2-) [cytoplasm] + Pyruvate [cytoplasm]. N-Acetyl-D-glucosamine transport via PEP:Pyr PTS (EC 2.7.1.69), encoded by ERR1022303.contigs.RAST.CDS.1960 and unknown gene and ERR1022303.contigs.RAST.CDS.502 and unknown gene.
- Acetate [extracellular] <=> Acetate [cytoplasm]. acetate transporter, no gene assigned.
- L-alanyl-L-aspartate [extracellular] + ATP [cytoplasm] + H2O [cytoplasm] => ADP [cytoplasm] + L-alanyl-L-aspartate [cytoplasm] + H+ [cytoplasm] + phosphate [cytoplasm]. L-alanyl-L-aspartate transport via ABC system, encoded by ERR1022303.contigs.RAST.CDS.3193 or ERR1022303.contigs.RAST.CDS.3191 or ERR1022303.contigs.RAST.CDS.1899 or ERR1022303.contigs.RAST.CDS.3103 or ERR1022303.contigs.RAST.CDS.3173.
- L-alanyl-L-glutamine [extracellular] + ATP [cytoplasm] + H2O [cytoplasm] => ADP [cytoplasm] + L-alanyl-L-glutamine [cytoplasm] + H+ [cytoplasm] + phosphate [cytoplasm]. L-alanyl-L-glutamine transport via ABC system, encoded by ERR1022303.contigs.RAST.CDS.3193 or ERR1022303.contigs.RAST.CDS.3173 or ERR1022303.contigs.RAST.CDS.3191 or ERR1022303.contigs.RAST.CDS.1899 or ERR1022303.contigs.RAST.CDS.3103.
- L-alanyl-L-glutamate [extracellular] + ATP [cytoplasm] + H2O [cytoplasm] => ADP [cytoplasm] + L-alanyl-L-glutamate [cytoplasm] + H+ [cytoplasm] + phosphate [cytoplasm]. L-alanyl-L-glutamate transport via ABC system, encoded by ERR1022303.contigs.RAST.CDS.3193 or ERR1022303.contigs.RAST.CDS.3173 or ERR1022303.contigs.RAST.CDS.3103 or ERR1022303.contigs.RAST.CDS.3191 or ERR1022303.contigs.RAST.CDS.1899.
- L-alanylglycine [extracellular] + ATP [cytoplasm] + H2O [cytoplasm] => ADP [cytoplasm] + L-alanylglycine [cytoplasm] + H+ [cytoplasm] + phosphate [cytoplasm]. L-alanylglycine transport via ABC system, encoded by ERR1022303.contigs.RAST.CDS.3193 or ERR1022303.contigs.RAST.CDS.3173 or ERR1022303.contigs.RAST.CDS.1899 or ERR1022303.contigs.RAST.CDS.3191 or ERR1022303.contigs.RAST.CDS.3103.
- L-alanyl-L-histidine [extracellular] + ATP [cytoplasm] + H2O [cytoplasm] => ADP [cytoplasm] + L-alanyl-L-histidine [cytoplasm] + H+ [cytoplasm] + phosphate [cytoplasm]. L-alanyl-L-histidine transport via ABC system, encoded by ERR1022303.contigs.RAST.CDS.3193 or ERR1022303.contigs.RAST.CDS.3103 or ERR1022303.contigs.RAST.CDS.3191 or ERR1022303.contigs.RAST.CDS.1899 or ERR1022303.contigs.RAST.CDS.3173.
- L-alanyl-L-leucine [extracellular] + ATP [cytoplasm] + H2O [cytoplasm] => ADP [cytoplasm] + L-alanyl-L-leucine [cytoplasm] + H+ [cytoplasm] + phosphate [cytoplasm]. L-alanyl-L-leucine transport via ABC system, encoded by ERR1022303.contigs.RAST.CDS.3193 or ERR1022303.contigs.RAST.CDS.3191 or ERR1022303.contigs.RAST.CDS.1899 or ERR1022303.contigs.RAST.CDS.3103 or ERR1022303.contigs.RAST.CDS.3173.
- L-alanyl-L-threonine [extracellular] + ATP [cytoplasm] + H2O [cytoplasm] => ADP [cytoplasm] + L-alanyl-L-threonine [cytoplasm] + H+ [cytoplasm] + phosphate [cytoplasm]. L-alanyl-L-threonine transport via ABC system, encoded by ERR1022303.contigs.RAST.CDS.3193 or ERR1022303.contigs.RAST.CDS.3173 or ERR1022303.contigs.RAST.CDS.3103 or ERR1022303.contigs.RAST.CDS.1899 or ERR1022303.contigs.RAST.CDS.3191.
- L-alanine [extracellular] + Sodium [extracellular] <=> L-alanine [cytoplasm] + Sodium [cytoplasm]. Alanine-Sodium symporter, encoded by ERR1022303.contigs.RAST.CDS.1967.
- Arbutin [extracellular] + Phosphoenolpyruvate [cytoplasm] => Arbutin 6-phosphate [cytoplasm] + Pyruvate [cytoplasm]. arbutin transport via PEP:Pyr PTS, encoded by ERR1022303.contigs.RAST.CDS.1960 and unknown gene and ERR1022303.contigs.RAST.CDS.502 and unknown genes.
- L-arabinose [extracellular] + ATP [cytoplasm] + H2O [cytoplasm] => ADP [cytoplasm] + L-arabinose [cytoplasm] + H+ [cytoplasm] + phosphate [cytoplasm]. L-arabinose transport via ABC system (EC 3.6.3.17), encoded by (unknown gene and ERR1022303.contigs.RAST.CDS.1891 and ERR1022303.contigs.RAST.CDS.1892) or ERR1022303.contigs.RAST.CDS.1890.
- L-asparagine [extracellular] + H+ [extracellular] <=> L-asparagine [cytoplasm] + H+ [cytoplasm]. L-asparagine reversible transport via proton symport, no gene assigned.
- ATP [cytoplasm] + Biotin [extracellular] + H2O [cytoplasm] => ADP [cytoplasm] + Biotin [cytoplasm] + H+ [cytoplasm] + phosphate [cytoplasm]. Biotin transport via ABC system, encoded by ERR1022303.contigs.RAST.CDS.1884.
- calcium(2+) [extracellular] + H+ [cytoplasm] => calcium(2+) [cytoplasm] + H+ [extracellular]. Calcium transport via proton antiport, irreversible, no gene assigned.
- ATP [cytoplasm] + Cadmium [cytoplasm] + H2O [cytoplasm] => ADP [cytoplasm] + Cadmium [extracellular] + H+ [cytoplasm] + phosphate [cytoplasm]. cadmium transport out via ABC system (EC 3.6.3.3, 3.6.3.46), encoded by ERR1022303.contigs.RAST.CDS.3101 or ERR1022303.contigs.RAST.CDS.2905 or ERR1022303.contigs.RAST.CDS.320.
- ATP [cytoplasm] + L-cysteinylglycine [extracellular] + H2O [cytoplasm] => ADP [cytoplasm] + L-cysteinylglycine [cytoplasm] + H+ [cytoplasm] + phosphate [cytoplasm]. L-cysteinylglycine transport via ABC system, encoded by ERR1022303.contigs.RAST.CDS.3193 or ERR1022303.contigs.RAST.CDS.3173 or ERR1022303.contigs.RAST.CDS.1899 or ERR1022303.contigs.RAST.CDS.3191 or ERR1022303.contigs.RAST.CDS.3103.
- CO2 [extracellular] <=> CO2 [cytoplasm]. CO2 Transporter via Diffusion, no gene assigned.
- Co2+ [cytoplasm] <=> Co2+ [extracellular]. cobalt transport in/out via permease (no H+), encoded by ERR1022303.contigs.RAST.CDS.2428.
- chromate [cytoplasm] + H+ [extracellular] <=> chromate [extracellular] + H+ [cytoplasm]. chromate transport out via proton antiport, encoded by ERR1022303.contigs.RAST.CDS.496 or ERR1022303.contigs.RAST.CDS.497.
- meso-2,6-Diaminoheptanedioate [extracellular] + ATP [cytoplasm] + H2O [cytoplasm] => meso-2,6-Diaminoheptanedioate [cytoplasm] + ADP [cytoplasm] + H+ [cytoplasm] + phosphate [cytoplasm]. M-diaminopimelic acid ABC transport, no gene assigned.
- ATP [cytoplasm] + 2-deoxy-D-ribose [extracellular] + H2O [cytoplasm] => ADP [cytoplasm] + 2-deoxy-D-ribose [cytoplasm] + H+ [cytoplasm] + phosphate [cytoplasm]. Deoxyribose transport via ABC system, encoded by ERR1022303.contigs.RAST.CDS.1722 and ERR1022303.contigs.RAST.CDS.1721 and ERR1022303.contigs.RAST.CDS.1719 and ERR1022303.contigs.RAST.CDS.1600.
- Ethanol [extracellular] + H+ [extracellular] <=> Ethanol [cytoplasm] + H+ [cytoplasm]. ethanol reversible transport via proton symport, no gene assigned.
- ATP [cytoplasm] + Fe2+ [extracellular] + H2O [cytoplasm] => ADP [cytoplasm] + Fe2+ [cytoplasm] + H+ [cytoplasm] + phosphate [cytoplasm]. iron (II) transport via ABC system, encoded by ERR1022303.contigs.RAST.CDS.2524 or ERR1022303.contigs.RAST.CDS.695.
- ATP [cytoplasm] + Fe3+ [extracellular] + H2O [cytoplasm] => ADP [cytoplasm] + Fe3+ [cytoplasm] + H+ [cytoplasm] + phosphate [cytoplasm]. iron (III) transport via ABC system (EC 3.6.3.30), no gene assigned.
- Folate [extracellular] + H+ [extracellular] <=> Folate [cytoplasm] + H+ [cytoplasm]. Folate Transport via Proton Symport, no gene assigned.
- Formate [extracellular] <=> Formate [cytoplasm]. formate transport via diffusion, no gene assigned.
- D-Fructose [extracellular] + Phosphoenolpyruvate [cytoplasm] => D-Fructose 1-phosphate [cytoplasm] + Pyruvate [cytoplasm]. D-fructose transport via PEP:Pyr PTS, encoded by (ERR1022303.contigs.RAST.CDS.648 or ERR1022303.contigs.RAST.CDS.918 or ERR1022303.contigs.RAST.CDS.2510) and ERR1022303.contigs.RAST.CDS.1960 and (ERR1022303.contigs.RAST.CDS.648 or ERR1022303.contigs.RAST.CDS.918 or ERR1022303.contigs.RAST.CDS.2510) and ERR1022303.contigs.RAST.CDS.502 and (ERR1022303.contigs.RAST.CDS.648 or ERR1022303.contigs.RAST.CDS.918 or ERR1022303.contigs.RAST.CDS.2510).
- galactitol [extracellular] + Phosphoenolpyruvate [cytoplasm] => Galactitol 1-phosphate [cytoplasm] + Pyruvate [cytoplasm]. Galactitol transport via PEP:Pyr PTS, encoded by unknown gene and ERR1022303.contigs.RAST.CDS.1960 and unknown gene and ERR1022303.contigs.RAST.CDS.502 and unknown gene.
- ATP [cytoplasm] + D-Galactose [extracellular] + H2O [cytoplasm] => ADP [cytoplasm] + D-Galactose [cytoplasm] + H+ [cytoplasm] + phosphate [cytoplasm]. D-galactose transport via ABC system (EC 3.6.3.17), encoded by ERR1022303.contigs.RAST.CDS.160 and ERR1022303.contigs.RAST.CDS.161 and (ERR1022303.contigs.RAST.CDS.2605 or ERR1022303.contigs.RAST.CDS.165).
- D-Glucosamine [extracellular] + Phosphoenolpyruvate [cytoplasm] => D-Glucosamine 6-phosphate [cytoplasm] + Pyruvate [cytoplasm]. D-glucosamine transport via PEP:Pyr PTS, encoded by ERR1022303.contigs.RAST.CDS.502 and ERR1022303.contigs.RAST.CDS.1960.
- ATP [cytoplasm] + D-glucose [extracellular] + H2O [cytoplasm] => ADP [cytoplasm] + D-glucose [cytoplasm] + H+ [cytoplasm] + phosphate [cytoplasm]. D-glucose transport via ABC system (EC 3.6.3.17), encoded by (unknown gene and ERR1022303.contigs.RAST.CDS.1891 and ERR1022303.contigs.RAST.CDS.1892) or ERR1022303.contigs.RAST.CDS.1890.
- D-glucose [extracellular] + Phosphoenolpyruvate [cytoplasm] => D-Glucose 6-phosphate [cytoplasm] + Pyruvate [cytoplasm]. D-glucose transport via PEP:Pyr PTS, encoded by unknown gene and ERR1022303.contigs.RAST.CDS.1960 and unknown gene and ERR1022303.contigs.RAST.CDS.502 and unknown gene.
- ATP [cytoplasm] + L-glutamine [extracellular] + H2O [cytoplasm] => ADP [cytoplasm] + L-glutamine [cytoplasm] + H+ [cytoplasm] + phosphate [cytoplasm]. L-glutamine transport via ABC system (EC 3.6.3.21), encoded by unknown genes and ERR1022303.contigs.RAST.CDS.2414.
- L-glutamate [extracellular] + H+ [extracellular] <=> L-glutamate [cytoplasm] + H+ [cytoplasm]. L-glutamate transport via proton symport, reversible, encoded by ERR1022303.contigs.RAST.CDS.3182.
- ATP [cytoplasm] + Glycyl-L-asparagine [extracellular] + H2O [cytoplasm] => ADP [cytoplasm] + Glycyl-L-asparagine [cytoplasm] + H+ [cytoplasm] + phosphate [cytoplasm]. Glycyl-L-asparagine transport via ABC system, encoded by ERR1022303.contigs.RAST.CDS.3193 or ERR1022303.contigs.RAST.CDS.3173 or ERR1022303.contigs.RAST.CDS.3103 or ERR1022303.contigs.RAST.CDS.3191 or ERR1022303.contigs.RAST.CDS.1899.
- ATP [cytoplasm] + Glycyl-L-aspartate [extracellular] + H2O [cytoplasm] => ADP [cytoplasm] + Glycyl-L-aspartate [cytoplasm] + H+ [cytoplasm] + phosphate [cytoplasm]. Glycyl-L-aspartate transport via ABC system, encoded by ERR1022303.contigs.RAST.CDS.3193 or ERR1022303.contigs.RAST.CDS.3173 or ERR1022303.contigs.RAST.CDS.3191 or ERR1022303.contigs.RAST.CDS.1899 or ERR1022303.contigs.RAST.CDS.3103.
- ATP [cytoplasm] + Gly-Cys [extracellular] + H2O [cytoplasm] => ADP [cytoplasm] + Gly-Cys [cytoplasm] + H+ [cytoplasm] + phosphate [cytoplasm]. Gly-Cys ABC transporter, encoded by ERR1022303.contigs.RAST.CDS.3193 or ERR1022303.contigs.RAST.CDS.3173 or ERR1022303.contigs.RAST.CDS.3191 or ERR1022303.contigs.RAST.CDS.1899 or ERR1022303.contigs.RAST.CDS.3103.
- Glycerol [cytoplasm] <=> Glycerol [extracellular]. Glycerol Transport via Channel, encoded by ERR1022303.contigs.RAST.CDS.2672 or ERR1022303.contigs.RAST.CDS.828.
- ATP [cytoplasm] + Glycyl-L-glutamine [extracellular] + H2O [cytoplasm] => ADP [cytoplasm] + Glycyl-L-glutamine [cytoplasm] + H+ [cytoplasm] + phosphate [cytoplasm]. Glycyl-L-glutamine transport via ABC system, encoded by ERR1022303.contigs.RAST.CDS.3193 or ERR1022303.contigs.RAST.CDS.3173 or ERR1022303.contigs.RAST.CDS.3191 or ERR1022303.contigs.RAST.CDS.1899 or ERR1022303.contigs.RAST.CDS.3103.
- ATP [cytoplasm] + Glycyl-L-glutamate [extracellular] + H2O [cytoplasm] => ADP [cytoplasm] + Glycyl-L-glutamate [cytoplasm] + H+ [cytoplasm] + phosphate [cytoplasm]. Glycyl-L-glutamate transport via ABC system, encoded by ERR1022303.contigs.RAST.CDS.3193 or ERR1022303.contigs.RAST.CDS.3173 or ERR1022303.contigs.RAST.CDS.1899 or ERR1022303.contigs.RAST.CDS.3191 or ERR1022303.contigs.RAST.CDS.3103.
- Glycylleucine [extracellular] + H+ [extracellular] => Glycylleucine [cytoplasm] + H+ [cytoplasm]. Transport of Glycylleucine by the Apical Pept1 Amino Acid Transporters, encoded by ERR1022303.contigs.RAST.CDS.3193 or ERR1022303.contigs.RAST.CDS.3191 or ERR1022303.contigs.RAST.CDS.1899 or ERR1022303.contigs.RAST.CDS.3103 or ERR1022303.contigs.RAST.CDS.3173.
- ATP [cytoplasm] + Glycyl-L-methionine [extracellular] + H2O [cytoplasm] => ADP [cytoplasm] + Glycyl-L-methionine [cytoplasm] + H+ [cytoplasm] + phosphate [cytoplasm]. Glycyl-L-methionine transport via ABC system, encoded by ERR1022303.contigs.RAST.CDS.3193 or ERR1022303.contigs.RAST.CDS.3173 or ERR1022303.contigs.RAST.CDS.1899 or ERR1022303.contigs.RAST.CDS.3191 or ERR1022303.contigs.RAST.CDS.3103.
- ATP [cytoplasm] + Glycylphenylalanine [extracellular] + H2O [cytoplasm] => ADP [cytoplasm] + Glycylphenylalanine [cytoplasm] + H+ [cytoplasm] + phosphate [cytoplasm]. Glycyl-L-phenylalanine transport via ABC system, encoded by ERR1022303.contigs.RAST.CDS.3193 or ERR1022303.contigs.RAST.CDS.3191 or ERR1022303.contigs.RAST.CDS.1899 or ERR1022303.contigs.RAST.CDS.3103 or ERR1022303.contigs.RAST.CDS.3173.
- ATP [cytoplasm] + Glycylproline [extracellular] + H2O [cytoplasm] => ADP [cytoplasm] + Glycylproline [cytoplasm] + H+ [cytoplasm] + phosphate [cytoplasm]. Glycyl-L-proline transport via ABC system, encoded by ERR1022303.contigs.RAST.CDS.3193 or ERR1022303.contigs.RAST.CDS.1899 or ERR1022303.contigs.RAST.CDS.3191 or ERR1022303.contigs.RAST.CDS.3103 or ERR1022303.contigs.RAST.CDS.3173.
- ATP [cytoplasm] + Glycyl-L-tyrosine [extracellular] + H2O [cytoplasm] => ADP [cytoplasm] + Glycyl-L-tyrosine [cytoplasm] + H+ [cytoplasm] + phosphate [cytoplasm]. Glycyl-L-tyrosine transport via ABC system, encoded by ERR1022303.contigs.RAST.CDS.3193 or ERR1022303.contigs.RAST.CDS.3173 or ERR1022303.contigs.RAST.CDS.3103 or ERR1022303.contigs.RAST.CDS.3191 or ERR1022303.contigs.RAST.CDS.1899.
- H2O [extracellular] <=> H2O [cytoplasm]. H2O Transport via Diffusion, no gene assigned.
- ATP [cytoplasm] + H2O [cytoplasm] + Protoheme [extracellular] => ADP [cytoplasm] + H+ [cytoplasm] + Protoheme [cytoplasm] + phosphate [cytoplasm]. Heme transport via ABC system (EC 3.6.3.41), no gene assigned.
- ATP [cytoplasm] + H2O [cytoplasm] + Hg2+ [cytoplasm] => ADP [cytoplasm] + H+ [cytoplasm] + Hg2+ [extracellular] + phosphate [cytoplasm]. Mercury (Hg+2) ABC transporter, encoded by ERR1022303.contigs.RAST.CDS.2905 or ERR1022303.contigs.RAST.CDS.320 or ERR1022303.contigs.RAST.CDS.3101.
- Hypoxanthine [extracellular] <=> Hypoxanthine [cytoplasm]. Hypoxanthine Transport, encoded by ERR1022303.contigs.RAST.CDS.441.
- ATP [cytoplasm] + H2O [cytoplasm] + L-isoleucine [extracellular] => ADP [cytoplasm] + H+ [cytoplasm] + L-isoleucine [cytoplasm] + phosphate [cytoplasm]. L-isoleucine transport via ABC system, encoded by ERR1022303.contigs.RAST.CDS.1311 or ERR1022303.contigs.RAST.CDS.1307 or ERR1022303.contigs.RAST.CDS.1309 or ERR1022303.contigs.RAST.CDS.1310 or ERR1022303.contigs.RAST.CDS.1308.
- H+ [extracellular] + L-isoleucine [extracellular] <=> H+ [cytoplasm] + L-isoleucine [cytoplasm]. L-isoleucine reversible transport via proton symport, encoded by ERR1022303.contigs.RAST.CDS.2529.
- ATP [cytoplasm] + H2O [cytoplasm] + L-leucine [extracellular] => ADP [cytoplasm] + H+ [cytoplasm] + L-leucine [cytoplasm] + phosphate [cytoplasm]. L-leucine transport via ABC system, encoded by ERR1022303.contigs.RAST.CDS.1311 or ERR1022303.contigs.RAST.CDS.1307 or ERR1022303.contigs.RAST.CDS.1309 or ERR1022303.contigs.RAST.CDS.1310 or ERR1022303.contigs.RAST.CDS.1308.
- H+ [extracellular] + L-leucine [extracellular] <=> H+ [cytoplasm] + L-leucine [cytoplasm]. L-leucine reversible transport via proton symport, encoded by ERR1022303.contigs.RAST.CDS.2529.
- H+ [extracellular] + L-lactate [extracellular] <=> H+ [cytoplasm] + L-lactate [cytoplasm]. L-Lactate Reversible Transport via Proton Symport, encoded by ERR1022303.contigs.RAST.CDS.658 or ERR1022303.contigs.RAST.CDS.53.
- ATP [cytoplasm] + H2O [cytoplasm] + Maltose [extracellular] => ADP [cytoplasm] + H+ [cytoplasm] + Maltose [cytoplasm] + phosphate [cytoplasm]. maltose transport via ABC system (EC 3.6.3.19), encoded by (ERR1022303.contigs.RAST.CDS.1891 and ERR1022303.contigs.RAST.CDS.1892 and unknown gene) or ERR1022303.contigs.RAST.CDS.1890.
- Maltose [extracellular] + Phosphoenolpyruvate [cytoplasm] => Maltose 6-phosphate [cytoplasm] + Pyruvate [cytoplasm]. maltose transport via PEP:Pyr PTS, encoded by ERR1022303.contigs.RAST.CDS.502 and unknown genes and ERR1022303.contigs.RAST.CDS.1960.
- D-Mannose [extracellular] + Phosphoenolpyruvate [cytoplasm] => D-Mannose 6-phosphate [cytoplasm] + Pyruvate [cytoplasm]. D-mannose transport via PEP:Pyr PTS, encoded by ERR1022303.contigs.RAST.CDS.644 or (ERR1022303.contigs.RAST.CDS.502 and ERR1022303.contigs.RAST.CDS.645 and ERR1022303.contigs.RAST.CDS.646 and ERR1022303.contigs.RAST.CDS.1960 and ERR1022303.contigs.RAST.CDS.646).
- H+ [extracellular] + Melibiose [extracellular] <=> H+ [cytoplasm] + Melibiose [cytoplasm]. Melibiose transport in via symport, reversible, encoded by ERR1022303.contigs.RAST.CDS.2601.
- ATP [cytoplasm] + H2O [cytoplasm] + L-methionyl-L-alanine [extracellular] => ADP [cytoplasm] + H+ [cytoplasm] + L-methionyl-L-alanine [cytoplasm] + phosphate [cytoplasm]. L-methionyl-L-alanine transport via ABC system, encoded by ERR1022303.contigs.RAST.CDS.3193 or ERR1022303.contigs.RAST.CDS.3173 or ERR1022303.contigs.RAST.CDS.3191 or ERR1022303.contigs.RAST.CDS.1899 or ERR1022303.contigs.RAST.CDS.3103.
- ATP [cytoplasm] + H2O [cytoplasm] + D-Methionine [extracellular] => ADP [cytoplasm] + H+ [cytoplasm] + D-Methionine [cytoplasm] + phosphate [cytoplasm]. D-methionine transport via ABC system, encoded by unknown gene and ERR1022303.contigs.RAST.CDS.110 and ERR1022303.contigs.RAST.CDS.109.
- ATP [cytoplasm] + H2O [cytoplasm] + L-Methionine Sulfoxide [extracellular] => ADP [cytoplasm] + H+ [cytoplasm] + L-Methionine Sulfoxide [cytoplasm] + phosphate [cytoplasm]. L-methionine S-oxide transport via ABC system, encoded by unknown gene and ERR1022303.contigs.RAST.CDS.109 and ERR1022303.contigs.RAST.CDS.110.
- ATP [cytoplasm] + H2O [cytoplasm] + L-methionine-R-sulfoxide [extracellular] => ADP [cytoplasm] + H+ [cytoplasm] + L-methionine-R-sulfoxide [cytoplasm] + phosphate [cytoplasm]. L-methionine R-oxide transport via ABC system, encoded by unknown gene and ERR1022303.contigs.RAST.CDS.109 and ERR1022303.contigs.RAST.CDS.110.
- ATP [cytoplasm] + H2O [cytoplasm] + L-methionine [extracellular] => ADP [cytoplasm] + H+ [cytoplasm] + L-methionine [cytoplasm] + phosphate [cytoplasm]. L-methionine transport via ABC system, encoded by unknown gene and ERR1022303.contigs.RAST.CDS.109 and ERR1022303.contigs.RAST.CDS.110.
- Menaquinone 7 [extracellular] => Menaquinone 7 [cytoplasm]. Menaquinone secretion (menaquinone 7), no gene assigned.
- D-Mannitol [extracellular] + Phosphoenolpyruvate [cytoplasm] => D-Mannitol 1-phosphate [cytoplasm] + Pyruvate [cytoplasm]. mannitol transport via PEP:Pyr PTS, encoded by (ERR1022303.contigs.RAST.CDS.1912 or ERR1022303.contigs.RAST.CDS.1707) and (ERR1022303.contigs.RAST.CDS.1912 or ERR1022303.contigs.RAST.CDS.1707) and unknown gene and ERR1022303.contigs.RAST.CDS.1960 and ERR1022303.contigs.RAST.CDS.502.
- H+ [extracellular] + Mn2+ [extracellular] => H+ [cytoplasm] + Mn2+ [cytoplasm]. manganese transport in via proton symport, no gene assigned.
- ATP [cytoplasm] + H2O [cytoplasm] + Molybdate [extracellular] => ADP [cytoplasm] + H+ [cytoplasm] + Molybdate [cytoplasm] + phosphate [cytoplasm]. molybdate transport via ABC system (EC 3.6.3.29), encoded by ERR1022303.contigs.RAST.CDS.30.
- H+ [extracellular] + Sodium [cytoplasm] <=> H+ [cytoplasm] + Sodium [extracellular]. Sodium Proton Antiporter (H:Na Is 1:1), encoded by ERR1022303.contigs.RAST.CDS.156 or (ERR1022303.contigs.RAST.CDS.2721 and ERR1022303.contigs.RAST.CDS.156).
- Ammonium [extracellular] <=> Ammonium [cytoplasm]. Transport of Ammonium ion (EC 3.2.1.18), no gene assigned.
- NMN [extracellular] => NMN [cytoplasm]. NMN permease, encoded by ERR1022303.contigs.RAST.CDS.105.
- O2 [extracellular] => O2 [cytoplasm]. O2 transport in via diffusion, no gene assigned.
- H+ [extracellular] + octadecanoate (n-C18:0) [extracellular] => H+ [cytoplasm] + octadecanoate (n-C18:0) [cytoplasm]. Octadecanoate transport via proton symport, no gene assigned.
- ATP [cytoplasm] + H2O [cytoplasm] + Lead [cytoplasm] => ADP [cytoplasm] + H+ [cytoplasm] + Lead [extracellular] + phosphate [cytoplasm]. Lead (Pb+2) ABC transporter, encoded by ERR1022303.contigs.RAST.CDS.3101 or ERR1022303.contigs.RAST.CDS.320 or ERR1022303.contigs.RAST.CDS.2905.
- H+ [extracellular] + L-phenylalanine [extracellular] <=> H+ [cytoplasm] + L-phenylalanine [cytoplasm]. L-phenylalanine reversible transport via proton symport, no gene assigned.
- ATP [cytoplasm] + H2O [cytoplasm] + phosphate [extracellular] => ADP [cytoplasm] + H+ [cytoplasm] + 2 phosphate [cytoplasm]. phosphate transport via ABC system (EC 3.6.3.27), encoded by ERR1022303.contigs.RAST.CDS.2649 and ERR1022303.contigs.RAST.CDS.2648 and ERR1022303.contigs.RAST.CDS.2651 and ERR1022303.contigs.RAST.CDS.2650.
- 3 Sodium [extracellular] + phosphate [extracellular] => 3 Sodium [cytoplasm] + phosphate [cytoplasm]. PIt7ir, encoded by ERR1022303.contigs.RAST.CDS.2775 or ERR1022303.contigs.RAST.CDS.2653.
- Sodium [extracellular] + (R)-Pantothenate [extracellular] => Sodium [cytoplasm] + (R)-Pantothenate [cytoplasm]. Pantothenate sodium symporter, encoded by ERR1022303.contigs.RAST.CDS.55.
- Sodium [extracellular] + L-proline [extracellular] <=> Sodium [cytoplasm] + L-proline [cytoplasm]. proline transporter, encoded by ERR1022303.contigs.RAST.CDS.773 or ERR1022303.contigs.RAST.CDS.468.
- ATP [cytoplasm] + H2O [cytoplasm] + Putrescine [extracellular] => ADP [cytoplasm] + H+ [cytoplasm] + phosphate [cytoplasm] + Putrescine [cytoplasm]. Putrescine-ABC transport (EC 3.6.3.31), encoded by ERR1022303.contigs.RAST.CDS.2931 and ERR1022303.contigs.RAST.CDS.2934 and unknown gene and ERR1022303.contigs.RAST.CDS.2933 and ERR1022303.contigs.RAST.CDS.2932 and unknown genes.
- ATP [cytoplasm] + H2O [cytoplasm] + Ubiquinone-8 [extracellular] => ADP [cytoplasm] + H+ [cytoplasm] + phosphate [cytoplasm] + Ubiquinone-8 [cytoplasm]. Ubiquinone-8 uptake via ABC transporter, no gene assigned.
- Phosphoenolpyruvate [cytoplasm] + Salicin [extracellular] => Pyruvate [cytoplasm] + Salicin 6-phosphate [cytoplasm]. salicin transport via PEP:Pyr PTS, encoded by ERR1022303.contigs.RAST.CDS.1960 and unknown genes and ERR1022303.contigs.RAST.CDS.502.
- Phosphoenolpyruvate [cytoplasm] + D-glucitol [extracellular] => Pyruvate [cytoplasm] + D-Sorbitol 6-phosphate [cytoplasm]. D sorbitol transport via PEPPyr PTS, encoded by ERR1022303.contigs.RAST.CDS.1175 and ERR1022303.contigs.RAST.CDS.1960 and ERR1022303.contigs.RAST.CDS.502 and ERR1022303.contigs.RAST.CDS.1174 and ERR1022303.contigs.RAST.CDS.1173.
- H+ [extracellular] + L-serine [extracellular] <=> H+ [cytoplasm] + L-serine [cytoplasm]. L-serine reversible transport via proton symport, no gene assigned.
- ATP [cytoplasm] + H2O [cytoplasm] + Siroheme [extracellular] => ADP [cytoplasm] + H+ [cytoplasm] + phosphate [cytoplasm] + Siroheme [cytoplasm]. Siroheme transport via ABC system, no gene assigned.
- H+ [extracellular] + sulfate [extracellular] <=> H+ [cytoplasm] + sulfate [cytoplasm]. sulfate transport in via proton symport, encoded by ERR1022303.contigs.RAST.CDS.2828.
- ATP [cytoplasm] + H2O [cytoplasm] + Spermidine [extracellular] => ADP [cytoplasm] + H+ [cytoplasm] + phosphate [cytoplasm] + Spermidine [cytoplasm]. spermidine transport via ABC system (EC 3.6.3.31), encoded by unknown genes and ERR1022303.contigs.RAST.CDS.2932 and ERR1022303.contigs.RAST.CDS.2933 and unknown gene and ERR1022303.contigs.RAST.CDS.2934 and ERR1022303.contigs.RAST.CDS.2931.
- H+ [extracellular] + Succinate [extracellular] <=> H+ [cytoplasm] + Succinate [cytoplasm]. succinate transport via proton symport, no gene assigned.
- Phosphoenolpyruvate [cytoplasm] + Sucrose [extracellular] => Pyruvate [cytoplasm] + Sucrose 6-phosphate [cytoplasm]. sucrose transport via PEP:Pyr PTS (EC 2.7.1.69), encoded by unknown gene and ERR1022303.contigs.RAST.CDS.1960 and ERR1022303.contigs.RAST.CDS.502 and unknown gene.
- H+ [cytoplasm] + Thiamin [extracellular] <=> H+ [extracellular] + Thiamin [cytoplasm]. Thiamine Transport in via Proton Antiport, no gene assigned.
- Phosphoenolpyruvate [cytoplasm] + Trehalose [extracellular] => Pyruvate [cytoplasm] + alpha,alpha-Trehalose 6-phosphate [cytoplasm]. trehalose transport via PEP:Pyr PTS (EC 2.7.1.69), encoded by ERR1022303.contigs.RAST.CDS.502 and unknown gene and ERR1022303.contigs.RAST.CDS.1960 and unknown gene.
- H+ [extracellular] + L-tyrosine [extracellular] <=> H+ [cytoplasm] + L-tyrosine [cytoplasm]. L-tyrosine reversible transport via proton symport, no gene assigned.
- H+ [extracellular] + uracil [extracellular] => H+ [cytoplasm] + uracil [cytoplasm]. uracil transport in via proton symport, encoded by ERR1022303.contigs.RAST.CDS.604.
- ATP [cytoplasm] + H2O [cytoplasm] + L-valine [extracellular] => ADP [cytoplasm] + H+ [cytoplasm] + phosphate [cytoplasm] + L-valine [cytoplasm]. L-valine transport via ABC system, encoded by ERR1022303.contigs.RAST.CDS.1311 or ERR1022303.contigs.RAST.CDS.1307 or ERR1022303.contigs.RAST.CDS.1309 or ERR1022303.contigs.RAST.CDS.1310 or ERR1022303.contigs.RAST.CDS.1308.
- H+ [extracellular] + L-valine [extracellular] <=> H+ [cytoplasm] + L-valine [cytoplasm]. L-valine reversible transport via proton symport, encoded by ERR1022303.contigs.RAST.CDS.2529.
- H+ [extracellular] + Xanthine [extracellular] <=> H+ [cytoplasm] + Xanthine [cytoplasm]. xanthine transport in via proton symport, encoded by ERR1022303.contigs.RAST.CDS.2379 or ERR1022303.contigs.RAST.CDS.2453.
- ATP [cytoplasm] + H2O [cytoplasm] + Zinc [extracellular] => ADP [cytoplasm] + H+ [cytoplasm] + phosphate [cytoplasm] + Zinc [cytoplasm]. zinc transport via ABC system (EC 3.6.3.5), encoded by ERR1022303.contigs.RAST.CDS.2356 and ERR1022303.contigs.RAST.CDS.2355 and ERR1022303.contigs.RAST.CDS.2354.
- L-glutamate [extracellular] + Sodium [extracellular] => L-glutamate [cytoplasm] + Sodium [cytoplasm]. Major Facilitator (Mfs) Tcdb:2.A.18.6.3, encoded by ERR1022303.contigs.RAST.CDS.1744 or ERR1022303.contigs.RAST.CDS.3182 or ERR1022303.contigs.RAST.CDS.130.
- L-arginine [extracellular] + Ornithine [cytoplasm] <=> L-arginine [cytoplasm] + Ornithine [extracellular]. Y+Lat2 Utilized Transport, encoded by ERR1022303.contigs.RAST.CDS.2676.
- Chloride [extracellular] <=> Chloride [cytoplasm]. Major Facilitator(MFS) TCDB:2.A.1.14.6, encoded by ERR1022303.contigs.RAST.CDS.1548.
- ATP [cytoplasm] + Cu2+ [extracellular] + H2O [cytoplasm] => ADP [cytoplasm] + Cu2+ [cytoplasm] + H+ [cytoplasm] + phosphate [cytoplasm]. Copper transport via ABC system (EC 3.6.3.4), encoded by ERR1022303.contigs.RAST.CDS.320 or ERR1022303.contigs.RAST.CDS.2905 or ERR1022303.contigs.RAST.CDS.3101.
- ATP [cytoplasm] + Cu2+ [cytoplasm] + H2O [cytoplasm] => ADP [cytoplasm] + Cu2+ [extracellular] + H+ [cytoplasm] + phosphate [cytoplasm]. Copper export via ATPase (EC 3.6.3, 3.6.3.4), encoded by ERR1022303.contigs.RAST.CDS.320 or ERR1022303.contigs.RAST.CDS.2905 or ERR1022303.contigs.RAST.CDS.3101.
- potassium [extracellular] <=> potassium [cytoplasm]. potassium transport via uniport reversible (facilitated diffusion), no gene assigned.
- H+ [extracellular] + potassium [cytoplasm] => H+ [cytoplasm] + potassium [extracellular]. potassium proton antiporter irreversible, encoded by ERR1022303.contigs.RAST.CDS.518 or ERR1022303.contigs.RAST.CDS.1292 or ERR1022303.contigs.RAST.CDS.2521 or ERR1022303.contigs.RAST.CDS.2520 or ERR1022303.contigs.RAST.CDS.517 or ERR1022303.contigs.RAST.CDS.1293.
- ATP [cytoplasm] + H2O [cytoplasm] + magnesium [extracellular] => ADP [cytoplasm] + H+ [cytoplasm] + magnesium [cytoplasm] + phosphate [cytoplasm]. magnesium transport via ABC system (EC 3.6.3.2), no gene assigned.
- magnesium [cytoplasm] <=> magnesium [extracellular]. magnesium transport in/out via permease (no H+), encoded by ERR1022303.contigs.RAST.CDS.2428.
- ATP [cytoplasm] + H2O [cytoplasm] + D-ribose [cytoplasm] => ADP [cytoplasm] + H+ [cytoplasm] + phosphate [cytoplasm] + D-ribose [extracellular]. D-ribose transport out via ABC system, encoded by ERR1022303.contigs.RAST.CDS.1600 and ERR1022303.contigs.RAST.CDS.1719 and ERR1022303.contigs.RAST.CDS.1722 and ERR1022303.contigs.RAST.CDS.1721.
- ATP [cytoplasm] + H2O [cytoplasm] + D-ribose [extracellular] => ADP [cytoplasm] + H+ [cytoplasm] + phosphate [cytoplasm] + D-ribose [cytoplasm]. D-ribose transport via ABC system (EC 3.6.3.17), encoded by ERR1022303.contigs.RAST.CDS.1600 and ERR1022303.contigs.RAST.CDS.1721 and ERR1022303.contigs.RAST.CDS.1722 and ERR1022303.contigs.RAST.CDS.1719.

Subsystem: Transport, extracellular